7-cyano-7-deazaguanine biosynthesis in Sphingomonas desiccabilis

Class: Purine metabolism. Proteins placed by automatic annotation (unreviewed entries).

Member: 7-carboxy-7-deazaguanine synthase (EC 4.3.99.3). Genes: queE (EO081_02840, A0A4Q2J064)
  6-carboxy-5,6,7,8-tetrahydropterin + H(+) = 7-carboxy-7-carbaguanine + NH4(+) [RHEA:27974]
Member: 7-cyano-7-deazaguanine synthase (EC 6.3.4.20). Genes: queC (EO081_02835, A0A4Q2IZJ8)
  7-carboxy-7-carbaguanine + NH4(+) + 2 ATP = 7-cyano-7-carbaguanine + 2 AMP + 2 diphosphate + 2 H(+) [RHEA:27982]
